Heme O biosynthesis in Chromobacterium alticapitis

Class: Porphyrin-containing compound metabolism. Proteins placed by automatic annotation (unreviewed entries).

Sub-pathway: heme O from protoheme
Step 1 of 1: heme o synthase (EC 2.5.1.141). Genes: ctaB (C2I19_13780, A0A2S5DEE4), ctaB (C2I19_00895, A0A2S5DLQ1)
  heme b + (2E,6E)-farnesyl diphosphate + H2O = Fe(II)-heme o + diphosphate [RHEA:28070]
